# Fructose and mannose metabolism - Alterisphingorhabdus coralli
KEGG pathway acoa00051
Organism: Alterisphingorhabdus coralli (Prokaryotes > Bacteria > Alphaproteobacteria > Alterisphingorhabdus)
Genes are placed on KEGG's reference pathway by orthology. The organism may not use every step.
Only part of this genome's gene assignments is listed here.
Class: Metabolism > Carbohydrate metabolism

[Reactions]
* D-Fructose 1,6-bisphosphate => D-Fructose 6-phosphate. D-Fructose 1,6-bisphosphate + H2O <=> D-Fructose 6-phosphate + Orthophosphate (R00762, EC 3.1.3.11). Catalysed by fructose-1,6-bisphosphatase II / sedoheptulose-1,7-bisphosphatase: glpX (RB602_11985).
* D-Fructose 1,6-bisphosphate <=> D-Glyceraldehyde 3-phosphate. D-Fructose 1,6-bisphosphate <=> Glycerone phosphate + D-Glyceraldehyde 3-phosphate (R01068, EC 4.1.2.13). Catalysed by fructose-bisphosphate aldolase, class I: RB602_08535.
* D-Glyceraldehyde 3-phosphate <=> Glycerone phosphate (R01015, EC 5.3.1.1). Catalysed by triosephosphate isomerase (TIM): tpiA (RB602_08740).
* D-Fructose 1-phosphate <=> Glycerone phosphate + D-Glyceraldehyde (R02568, EC 4.1.2.13). Catalysed by fructose-bisphosphate aldolase, class I: RB602_08535.
* D-Allose 6-phosphate <=> D-Allulose 6-phosphate (R09030, EC 5.3.1.6). Catalysed by ribose 5-phosphate isomerase B: rpiB (RB602_04525).
* L-Fucono-1,5-lactone => L-Fuconate. L-Fucono-1,5-lactone + H2O <=> L-Fuconate (R10689, EC 3.1.1.120). Catalysed by L-fucono-1,5-lactonase: RB602_02690.
